EMBL GEMs Flavobacterium subsaxonicum WB 4 1 42 DSM 21790: Cysteine Metabolism
Organism: Flavobacterium subsaxonicum WB 4 1 42 DSM 21790
13 reactions and 18 genes.
The model file names no subsystems; reactions are grouped by the subsystem or pathway that their identifiers have in BiGG, VMH, KEGG or MetaCyc, so a group may be only a fragment of its pathway.

reaction | equation | compartment | EC | gene rule | PMID
AMPTASECG: Alanyl aminopeptidase (cys-gly) | Cys-Gly + H2O -> L-Cysteine + Glycine | cytosol | 3.4.13.18 | WP_026991300.1 or WP_026991497.1 or WP_026991613.1 or WP_026992277.1 | -
AHSERL4: Cysteine synthase  Thiosulfate | O-Acetyl-L-serine + Reduced thioredoxin + Thiosulfate <-> Acetate + L-Cysteine + H+ + Sulfite + Oxidized thioredoxin | cytosol | 2.5.1.47, 2.5.1.49, 4.2.99.8 | WP_026993279.1 | -
CYSDS: Cysteine Desulfhydrase | L-Cysteine + H2O -> Hydrogen sulfide + Ammonium + Pyruvate | cytosol | 4.4.1.8 | WP_026989801.1 or WP_026990384.1 or WP_026992162.1 | -
CYSS: Cysteine synthase | O-Acetyl-L-serine + Hydrogen sulfide -> Acetate + L-Cysteine + H+ | cytosol | 2.5.1.65 | WP_026991860.1 or WP_026993279.1 | -
CYSDSF: Cysteine desulfurase | L-Cysteine -> L-Alanine + Sulfur | cytosol | - | WP_026991613.1 | -
CYSTA: Cysteine transaminase | 2-Oxoglutarate + L-Cysteine <-> L-Glutamate + Mercaptopyruvate | cytosol | 2.6.1.3 | WP_026990530.1 | -
CYSS_2: Cysteine synthase | O-Acetyl-L-serine + Hydrogen sulfide -> Acetate + L-Cysteine | cytosol | 2.5.1.47, 2.5.1.65 | WP_026993279.1 | -
SADT2: Sulfate adenyltransferase | ATP + GTP + H2O + Sulfate -> Adenosine 5'-phosphosulfate + GDP + Phosphate + Diphosphate | cytosol | 2.7.7.4 | WP_026990351.1 or (WP_026990878.1 and WP_051199995.1) | -
ADSK: Adenylyl-sulfate kinase | Adenosine 5'-phosphosulfate + ATP -> ADP + H+ + 3'-Phosphoadenylyl sulfate | cytosol | 2.7.1.25 | WP_051200013.1 or (WP_026990878.1 and WP_051199995.1) | -
PAPSR: Phosphoadenylyl-sulfate reductase (thioredoxin) | 3'-Phosphoadenylyl sulfate + Reduced thioredoxin -> 2 H+ + Adenosine 3',5'-bisphosphate + Sulfite + Oxidized thioredoxin | cytosol | 1.8.4.8 | WP_026990704.1 or WP_026991765.1 | -
BPNT: 3',5'-bisphosphate nucleotidase | H2O + Adenosine 3',5'-bisphosphate -> AMP + Phosphate | cytosol | 3.1.3.7 | WP_026990592.1 | -
SERAT: Serine O-acetyltransferase | Acetyl-CoA + L-Serine <-> O-Acetyl-L-serine + CoA | cytosol | 2.3.1.30 | WP_051200396.1 | -
SLCYSS: O-acetyl-L-serine sulfhydrylase | O-Acetyl-L-serine + Thiosulfate -> Acetate + S-Sulfo-L-cysteine | cytosol | 2.5.1.47 | WP_026993279.1 | -